Riboflavin biosynthesis in Arabis nemorensis

Class: Cofactor biosynthesis. Proteins placed by automatic annotation (unreviewed entries).

Sub-pathway: 5-amino-6-(D-ribitylamino)uracil from GTP
Step 1 of 4: GTP cyclohydrolase II (EC 3.5.4.25). Genes: ANE_LOCUS18869 (A0A565C492), ANE_LOCUS27074 (A0A565CSB0), ANE_LOCUS28426 (A0A565CWN4)
  GTP + 4 H2O = 2,5-diamino-6-hydroxy-4-(5-phosphoribosylamino)-pyrimidine + formate + 2 phosphate + 3 H(+) [RHEA:23704]
Step 3 of 4: 5-amino-6-(5-phosphoribosylamino)uracil reductase (EC 1.1.1.193). Genes: ANE_LOCUS14996 (A0A565BT48)
  5-amino-6-(5-phospho-D-ribitylamino)uracil + NADP(+) = 5-amino-6-(5-phospho-D-ribosylamino)uracil + NADPH + H(+) [RHEA:17845]
  2,5-diamino-6-hydroxy-4-(5-phosphoribosylamino)-pyrimidine + H2O = 2,5,6-triamino-4-hydroxypyrimidine + D-ribose 5-phosphate [RHEA:23436]
  5-amino-6-(5-phospho-D-ribosylamino)uracil + H2O = 5,6-diaminouracil + D-ribose 5-phosphate [RHEA:55020]

Sub-pathway: riboflavin from 2-hydroxy-3-oxobutyl phosphate and 5-amino-6-(D-ribitylamino)uracil
Step 1 of 2: 6,7-dimethyl-8-ribityllumazine synthase (EC 2.5.1.78). Genes: ANE_LOCUS13753 (A0A565BPW0)
  (2S)-2-hydroxy-3-oxobutyl phosphate + 5-amino-6-(D-ribitylamino)uracil = 6,7-dimethyl-8-(1-D-ribityl)lumazine + phosphate + 2 H2O + H(+) [RHEA:26152]

Not placed at a step:
Other members. Genes: ANE_LOCUS22699 (A0A565CF61)
